# RNA processing > RNA modification > thiolation > CTU1-URM1 pathway > CTU1-CTU2 tRNA thiouridylase complex > CTU1 component

Organism: Arabidopsis thaliana
Source: MapMan bin assignment (Mercator4 X4, Ensembl Plants 39)

Genes assigned to this bin (1):
- AT1G76170 (2-thiocytidine tRNA biosynthesis protein, TtcA)

Identifier: 16.7.4.1.4.1
Parent bin: RNA processing > RNA modification > thiolation > CTU1-URM1 pathway > CTU1-CTU2 tRNA thiouridylase complex
